Pathway: Butanoate metabolism - Formica exsecta (narrow-headed ant)
KEGG pathway fex00650
Organism: Formica exsecta (narrow-headed ant) (Eukaryotes > Animals > Insects > Hymenoptera)
The steps and any description are KEGG's general ones. This genome's genes are matched to them by orthology.
Class: Metabolism > Carbohydrate metabolism

GABA (gamma-Aminobutyrate) shunt (module M00027, complete in this genome)
1) L-Glutamate => 4-Aminobutanoate. L-Glutamate <=> 4-Aminobutanoate + CO2 (R00261, EC 4.1.1.15). Catalysed by glutamate decarboxylase: Gad1 (115242364).
2) 4-Aminobutanoate <=> Succinate semialdehyde. 4-Aminobutanoate + 2-Oxoglutarate <=> Succinate semialdehyde + L-Glutamate (R01648, EC 2.6.1.19). Catalysed by 4-aminobutyrate aminotransferase / (S)-3-amino-2-methylpropionate transaminase: 115235831, 115235832.
3) Succinate semialdehyde => Succinate. Succinate semialdehyde + NAD+ + H2O <=> Succinate + NADH + H+ (R00713, EC 1.2.1.24). Catalysed by succinate-semialdehyde dehydrogenase: Ssadh (115239663), 115245781.

Ketone body biosynthesis, acetyl-CoA => acetoacetate/3-hydroxybutyrate/acetone (module M00088, partly present)
1) Acetyl-CoA <=> Acetoacetyl-CoA. 2 Acetyl-CoA <=> CoA + Acetoacetyl-CoA (R00238, EC 2.3.1.9). Catalysed by acetyl-CoA C-acetyltransferase: Acat1 (115241159), Acat2 (115242507).
2) Acetoacetyl-CoA + Acetyl-CoA => (S)-3-Hydroxy-3-methylglutaryl-CoA. (S)-3-Hydroxy-3-methylglutaryl-CoA + CoA <=> Acetyl-CoA + H2O + Acetoacetyl-CoA (R01978, EC 2.3.3.10). Catalysed by hydroxymethylglutaryl-CoA synthase: Hmgs (115239886).
3) (S)-3-Hydroxy-3-methylglutaryl-CoA => Acetoacetate + Acetyl-CoA. (S)-3-Hydroxy-3-methylglutaryl-CoA <=> Acetyl-CoA + Acetoacetate (R01360, EC 4.1.3.4). Catalysed by hydroxymethylglutaryl-CoA lyase: 115241558.
4) Acetoacetate <=> (R)-3-Hydroxybutanoate. (R)-3-Hydroxybutanoate + NAD+ <=> Acetoacetate + NADH + H+ (R01361, EC 1.1.1.30). Catalysed by 3-hydroxybutyrate dehydrogenase: 115234874.
5) From the product of step 3: Acetoacetate => Acetone. Reaction R01366. No gene is listed for this step.

Further reactions
* Acetoacetate <=> Acetoacetyl-CoA. Succinyl-CoA + Acetoacetate <=> Succinate + Acetoacetyl-CoA (R00410, EC 2.8.3.5). Catalysed by 3-oxoacid CoA-transferase: SCOT (115236702).
* Butanoyl-CoA => Crotonoyl-CoA. Butanoyl-CoA + FAD <=> FADH2 + Crotonoyl-CoA (R01175, EC 1.3.8.1). Catalysed by butyryl-CoA dehydrogenase: Arc42 (115242343).
* Crotonoyl-CoA <=> (S)-3-Hydroxybutanoyl-CoA. (S)-3-Hydroxybutanoyl-CoA <=> Crotonoyl-CoA + H2O (R03026, EC 4.2.1.17). Catalysed by enoyl-CoA hydratase: Echs1 (115244977); enoyl-CoA hydratase / long-chain 3-hydroxyacyl-CoA dehydrogenase: Mtpalpha (115242387).
* 2-Oxoglutarate => 2-Hydroxyglutarate. 2-Hydroxyglutarate + FAD <=> 2-Oxoglutarate + FADH2 (R03534, EC 1.1.99.2). Catalysed by 2-hydroxyglutarate dehydrogenase: L2HGDH (115242424).

Other genes on the map
* 115233852: D-beta-hydroxybutyrate dehydrogenase, mitochondrial

Modules complete in this genome
* GABA (gamma-Aminobutyrate) shunt (M00027)
